Pathway: reverse cholesterol transport pathway
Species: Pan paniscus
Database: Rat Genome Database Pathway Ontology annotations
Description: Reverse cholesterol transport (RCT) is the pathway by which cholesterol from extrahepatic cells/tissue is transported to the liver for excretion. The pathway may prevent the development of atherosclerosis by reducing the accumulation of cholesterol in the walls of arteries.
Identifier: PW:0000498
Parent terms: is a cholesterol transport pathway; part of lipoprotein metabolic pathway
Child terms with annotated genes: altered reverse cholesterol transport pathway (1)
Evidence codes: ISO sequence orthology

Genes annotated directly (10):
- ABCA1 (ATP binding cassette subfamily A member 1): ISO PMID:16227687; ISO PMID:16258026
- APOA1 (apolipoprotein A1): ISO PMID:16227687; ISO PMID:16258026
- CAV1 (caveolin 1): ISO PMID:16227687; ISO PMID:16258026
- CAV2 (caveolin 2): ISO PMID:16258026
- CETP (cholesteryl ester transfer protein): ISO PMID:16258026
- CYP27A1 (cytochrome P450 family 27 subfamily A member 1): ISO PMID:16258026
- LCAT (lecithin-cholesterol acyltransferase): ISO PMID:16227687; ISO PMID:16258026
- LIPC (lipase C, hepatic type): ISO PMID:16227687; ISO PMID:16258026
- PLTP (phospholipid transfer protein): ISO PMID:16258026
- SCARB1 (scavenger receptor class B member 1): ISO PMID:14592533; ISO PMID:16258026
